Organism: Chryseobacterium soldanellicola. Proteins placed by automatic annotation (unreviewed entries).

Sub-pathway: FAD from FMN
Step 1 of 1: FAD synthase (EC 2.7.7.2); riboflavin kinase (EC 2.7.1.26). Genes: SAMN05421664_3497 (A0A1H1G7D7)
  FMN + ATP + H(+) = FAD + diphosphate [RHEA:17237]
  riboflavin + ATP = FMN + ADP + H(+) [RHEA:14357]

Pathway: FAD biosynthesis (cofactor biosynthesis) in Chryseobacterium soldanellicola.
